Polyketide sugar unit biosynthesis - Candidatus Sulfidibacterium hydrothermale
KEGG pathway shyr00523
Organism: Candidatus Sulfidibacterium hydrothermale (Prokaryotes > Bacteria > Bacteroidota > Sulfidibacterium)
Genes are placed on KEGG's reference pathway by orthology. The organism may not use every step.
Class: Metabolism > Metabolism of terpenoids and polyketides

dTDP-L-Rha biosynthesis, Glc-1P => dTDP-L-Rha (module M00793, complete in this genome)
(1) D-Glucose 1-phosphate => dTDP-glucose. dTTP + D-Glucose 1-phosphate <=> Diphosphate + dTDP-glucose (R02328, EC 2.7.7.24). Catalysed by glucose-1-phosphate thymidylyltransferase: rfbA (LA303_10605).
(2) dTDP-glucose => dTDP-4-oxo-6-deoxy-D-glucose. dTDP-glucose <=> dTDP-4-oxo-6-deoxy-D-glucose + H2O (R06513, EC 4.2.1.46). Catalysed by dTDP-glucose 4,6-dehydratase: LA303_04200, rfbB (LA303_05020).
(3) dTDP-4-oxo-6-deoxy-D-glucose <=> dTDP-4-dehydro-beta-L-rhamnose (R06514, EC 5.1.3.13). Catalysed by dTDP-4-dehydrorhamnose 3,5-epimerase: rfbC (LA303_04255).
(4) dTDP-4-dehydro-beta-L-rhamnose => dTDP-L-rhamnose. dTDP-L-rhamnose + NADP+ <=> dTDP-4-dehydro-beta-L-rhamnose + NADPH + H+ (R02777, EC 1.1.1.133). Catalysed by dTDP-4-dehydrorhamnose reductase: rfbD (LA303_06805).

Modules complete in this genome
  dTDP-L-Rha biosynthesis, Glc-1P => dTDP-L-Rha (M00793)
